Organism: Vibrio nigripulchritudo. Proteins placed by automatic annotation (unreviewed entries).

Sub-pathway: 2-hydroxy-3-oxobutyl phosphate from D-ribulose 5-phosphate
Step 1 of 1: 3,4-dihydroxy-2-butanone-4-phosphate synthase (EC 4.1.99.12). Genes: ribB (VIBNI_A0655, U4K2R9), ribB (VIBNI_A2745, U4KE25)
  D-ribulose 5-phosphate = (2S)-2-hydroxy-3-oxobutyl phosphate + formate + H(+) [RHEA:18457]

Sub-pathway: 5-amino-6-(D-ribitylamino)uracil from GTP
Step 1 of 4: GTP cyclohydrolase II (EC 3.5.4.25). Genes: ribA (VIBNI_A2041, U4K650)
  GTP + 4 H2O = 2,5-diamino-6-hydroxy-4-(5-phosphoribosylamino)-pyrimidine + formate + 2 phosphate + 3 H(+) [RHEA:23704]
Step 2 of 4: diaminohydroxyphosphoribosylaminopyrimidine deaminase (EC 3.5.4.26); 5-amino-6-(5-phosphoribosylamino)uracil reductase (EC 1.1.1.193). Genes: ribD (VIBNI_A0653, U4K2F8)
  2,5-diamino-6-hydroxy-4-(5-phosphoribosylamino)-pyrimidine + H2O + H(+) = 5-amino-6-(5-phospho-D-ribosylamino)uracil + NH4(+) [RHEA:21868]
  5-amino-6-(5-phospho-D-ribitylamino)uracil + NADP(+) = 5-amino-6-(5-phospho-D-ribosylamino)uracil + NADPH + H(+) [RHEA:17845]

Sub-pathway: riboflavin from 2-hydroxy-3-oxobutyl phosphate and 5-amino-6-(D-ribitylamino)uracil
Step 1 of 2: 6,7-dimethyl-8-ribityllumazine synthase (EC 2.5.1.78). Genes: ribE (VIBNI_A0659, U4K2G2)
  (2S)-2-hydroxy-3-oxobutyl phosphate + 5-amino-6-(D-ribitylamino)uracil = 6,7-dimethyl-8-(1-D-ribityl)lumazine + phosphate + 2 H2O + H(+) [RHEA:26152]

Pathway: riboflavin biosynthesis (cofactor biosynthesis) in Vibrio nigripulchritudo.
